Organism: Miscanthus sinensis
Source: MapMan bin assignment (PLAZA 5.0)

Reductase (6):
Misin07G288200, Misin07G386600, Misin07G506000, Misin08G181100, Misin08G295400, Misin13G131100

Nitrite reductase (2):
Misin07G504700, Misin08G298800

MapMan bin: Nutrient uptake > nitrogen assimilation > nitrate assimilation
Identifier: 25.1.3
Parent bin: Nutrient uptake > nitrogen assimilation
Child terms with annotated genes: Nutrient uptake > nitrogen assimilation > nitrate assimilation > nitrate reductase (6); Nutrient uptake > nitrogen assimilation > nitrate assimilation > nitrite reductase (2)
